Organism: Streptomyces fulvorobeus. Proteins placed by automatic annotation (unreviewed entries).

Member: beta-ketoacyl-[acyl-carrier-protein] synthase III (EC 2.3.1.180). Genes: fabH3 (Sfulv_08930, A0A7J0C0R9), fabH1 (Sfulv_16780, A0A7J0C457), fabH_2 (Sfulv_17370, A0A7J0C5E4), fabH4 (Sfulv_52030, A0A7J0CD18)
  malonyl-[ACP] + acetyl-CoA + H(+) = 3-oxobutanoyl-[ACP] + CO2 + CoA [RHEA:12080]
Member: 3-oxoacyl-[acyl-carrier-protein] reductase (EC 1.1.1.100). Genes: Sfulv_11390 (A0A7J0C1Q5)
  a (3R)-hydroxyacyl-[ACP] + NADP(+) = a 3-oxoacyl-[ACP] + NADPH + H(+) [RHEA:17397]
Member: beta-ketoacyl-[acyl-carrier-protein] synthase I (EC 2.3.1.41); beta-ketoacyl-[acyl-carrier-protein] synthase II (EC 2.3.1.179). Genes: Sfulv_16800 (A0A7J0C2X0)
  a fatty acyl-[ACP] + malonyl-[ACP] + H(+) = a 3-oxoacyl-[ACP] + holo-[ACP] + CO2 [RHEA:22836]
  (9Z)-hexadecenoyl-[ACP] + malonyl-[ACP] + H(+) = 3-oxo-(11Z)-octadecenoyl-[ACP] + holo-[ACP] + CO2 [RHEA:55040]
Other members. Genes: acpP_1 (Sfulv_16790, A0A7J0C398)

Pathway: fatty acid biosynthesis (lipid metabolism) in Streptomyces fulvorobeus.
